S-adenosyl-L-methionine biosynthesis in Coffea canephora

Class: Amino-acid biosynthesis. Proteins placed by automatic annotation (unreviewed entries).

Sub-pathway: S-adenosyl-L-methionine from L-methionine
Step 1 of 1: methionine adenosyltransferase (EC 2.5.1.6). Genes: GSCOC_T00025601001 (A0A068TS06), GSCOC_T00023748001 (A0A068UET8), GSCOC_T00042815001 (A0A068V3K3)
  L-methionine + ATP + H2O = S-adenosyl-L-methionine + phosphate + diphosphate [RHEA:21080]
